A KEGG organism pathway
Organism: Halococcoides cellulosivorans (Prokaryotes > Archaea > Methanobacteriota > Halococcoides)
Projected from a reference pathway through KEGG orthologs, so not all of it need apply to this organism.

Reactions
beta-Alanine => D-4'-Phosphopantothenate. ATP + (R)-4-Phosphopantoate + beta-Alanine <=> AMP + Diphosphate + D-4'-Phosphopantothenate (R09379, EC 6.3.2.36). Catalysed by 4-phosphopantoate---beta-alanine ligase: HARCEL1_09630.
L-Aspartate => beta-Alanine. L-Aspartate <=> beta-Alanine + CO2 (R00489, EC 4.1.1.11). Catalysed by tyrosine decarboxylase / aspartate 1-decarboxylase: mfnA (HARCEL1_05395).
3-Aminopropanal => beta-Alanine. 3-Aminopropanal + NAD+ + H2O <=> beta-Alanine + NADH + H+ (R00904, EC 1.2.1.3). Catalysed by aldehyde dehydrogenase (NAD+): HARCEL1_01255.
4-Aminobutyraldehyde => 4-Aminobutanoate. 4-Aminobutyraldehyde + NAD+ + H2O <=> 4-Aminobutanoate + NADH + H+ (R02549, EC 1.2.1.3). Catalysed by aldehyde dehydrogenase (NAD+): HARCEL1_01255.

Name of this pathway: beta-Alanine metabolism - Halococcoides cellulosivorans
KEGG pathway harc00410
Class: Metabolism > Metabolism of other amino acids
